Organism: Sequoiadendron giganteum
Source: MapMan bin assignment (PLAZA 5.0)

Genes assigned to this bin (3):
- SEGI_33615
- SEGI_03772
- SEGI_26276

MapMan bin: Phytohormone action > strigolactone > perception and signal transduction > signal transducer (DLK2)
Identifier: 11.9.2.5
Parent bin: Phytohormone action > strigolactone > perception and signal transduction
